# Glucagon signaling pathway - Antechinus flavipes (yellow-footed antechinus)
KEGG pathway afz04922
Organism: Antechinus flavipes (yellow-footed antechinus) (Eukaryotes > Animals > Mammals > other Metatheria)
Genes are placed on KEGG's reference pathway by orthology. The organism may not use every step.
Class: Organismal Systems > Endocrine system

Glucagon is conventionally regarded as a counterregulatory hormone for insulin and plays a critical anti-hypoglycemic role by maintaining glucose homeostasis in both animals and humans. To increase blood glucose, glucagon promotes hepatic glucose output by increasing glycogenolysis and gluconeogenesis and by decreasing glycogenesis and glycolysis in a concerted fashion via multiple mechanisms. Glucagon also stimulates hepatic mitochondrial beta-oxidation to supply energy for glucose production. Glucagon performs its main effect via activation of adenylate cyclase. The adenylate-cyclase-derived cAMP activates protein kinase A (PKA), which then phosphorylates downstream targets, such as cAMP response element binding protein (CREB) and the bifunctional enzyme 6-phosphofructo-2-kinase/ fructose-2,6-bisphosphatase (one of the isoforms being PFK/FBPase 1, encoded by PFKFB1).

## Interactions and regulation (reference wiring, genes placed by orthology)
Key: -> activation, -| inhibition, => induced expression, =| repressed expression, --- binding, -+- dissociation, ..> indirect effect, -/- lost interaction, ... state change.
AKT1/AKT2/AKT3 -> PDE3B
PDE3B -| 3',5'-Cyclic AMP
3',5'-Cyclic AMP -> PRKACB group (PRKACB, PRKACA, 127548938 [PKA], 127543087 [PKA])
PRKACB group -> CREB1 group (CREB1, ATF2, ATF4, CREB3L2, CREB3L3, CREB3L4, CREB3L1, CREB3, CREB5); ITPR1/ITPR2/ITPR3; PFKFB1; the complex of PHKA1 group (PHKA1, PHKB, PHKA2, PHKG2, PHKG1) + CALM1 group (CALM1, CALML6, CALM3, CALML4, CALM2, 127564795 [CALM]) (phosphorylation)
PRKACB group -| SIK2; GYS2/GYS1; PKM (phosphorylation)
PRKACB group -> PPP4R3A/PPP4R3B/PPP4C; PRKAA2 group (PRKAA2, PRKAA1, PRKAB1, PRKAB2, PRKAG2, PRKAG1, PRKAG3) (indirect effect)
CREB1 group ... CREB1 group
PPP4R3A/PPP4R3B/PPP4C -| CRTC2 (dephosphorylation)
CRTC2 ... CRTC2
SIK2 -| CRTC2 (phosphorylation)
PRKAA2 group -| ACACA/ACACB (phosphorylation)
the complex of PHKA1 group + CALM1 group -> PYGM/PYGB/127549785 [PYG] (phosphorylation)
the complex of CREB1 group + CRTC2 + CREBBP/EP300 => PPARGC1A; SIK1; G6PC2/G6PC1/G6PC3; PCK1/PCK2; CPT1A/CPT1B/CPT1C
PPARGC1A ... PPARGC1A
SIK1 -| CRTC2 (phosphorylation)
GCG -> GCGR
GCGR -> GNAS; 127541331 [GNAQ]
127541331 [GNAQ] -> PLCB2 group (PLCB2, PLCB3, PLCB4, PLCB1)
PLCB2 group -> D-myo-Inositol 1,4,5-trisphosphate
D-myo-Inositol 1,4,5-trisphosphate -> ITPR1/ITPR2/ITPR3
GNAS -> ADCY2
ADCY2 -> 3',5'-Cyclic AMP
Calcium cation -> CAMK2B group (CAMK2B, CAMK2A, CAMK2G, CAMK2D); PPP3CB group (PPP3CB, PPP3CC, PPP3CA, PPP3R1)
PPP3CB group -> CRTC2 (dephosphorylation)
CAMK2B group -> FOXO1 (phosphorylation, indirect effect)
FOXO1 ... FOXO1
the complex of PPARGC1A + PPARA => G6PC2/G6PC1/G6PC3; PCK1/PCK2; CPT1A/CPT1B/CPT1C
the complex of PPARGC1A + FOXO1 => G6PC2/G6PC1/G6PC3; PCK1/PCK2; CPT1A/CPT1B/CPT1C
Malonyl-CoA -| CPT1A/CPT1B/CPT1C
PRMT1 -> FOXO1
beta-D-Fructose 2,6-bisphosphate -> PFKL/PFKM/PFKP
beta-D-Fructose 2,6-bisphosphate -| FBP2 group (FBP2, FBP1, 127544019 [FBP], 127548047 [FBP])

## Genes
AKT1 (127549861): RAC-alpha serine/threonine-protein kinase [K04456; EC 2.7.11.1]
AKT2 (127556193): RAC-beta serine/threonine-protein kinase [K04456; EC 2.7.11.1]
AKT3 (127559596): RAC-gamma serine/threonine-protein kinase isoform X1 [K04456; EC 2.7.11.1]
PDE3B (127542140): cGMP-inhibited 3',5'-cyclic phosphodiesterase 3B isoform X1 [K13296; EC 3.1.4.17]
GCG (127554614): pro-glucagon isoform X1 [K05259]
GCGR (127560637): glucagon receptor [K04583]
GNAS (127548965): guanine nucleotide-binding protein G(s) subunit alpha [K04632]
ADCY2 (127543614): adenylate cyclase 2 [K08042; EC 4.6.1.1]
127548938: cAMP-dependent protein kinase catalytic subunit alpha-like [K04345; EC 2.7.11.11]
PRKACB (127563015): cAMP-dependent protein kinase catalytic subunit beta isoform X1 [K04345; EC 2.7.11.11]
127543087: cAMP-dependent protein kinase catalytic subunit alpha [K04345; EC 2.7.11.11]
PRKACA (127544835): cAMP-dependent protein kinase catalytic subunit alpha [K04345; EC 2.7.11.11]
CREB1 (127553178): cyclic AMP-responsive element-binding protein 1 isoform X1 [K05870]
ATF2 (127554549): cyclic AMP-dependent transcription factor ATF-2 [K04450]
ATF4 (127538329): LOW QUALITY PROTEIN: cyclic AMP-dependent transcription factor ATF-4 [K04374]
CREB3L2 (127538146): cyclic AMP-responsive element-binding protein 3-like protein 2 [K09048]
CREB3L3 (127544947): cyclic AMP-responsive element-binding protein 3-like protein 3 isoform X1 [K09048]
CREB3L4 (127559872): cyclic AMP-responsive element-binding protein 3-like protein 4 [K09048]
CREB3L1 (127539809): cyclic AMP-responsive element-binding protein 3-like protein 1 [K09048]
CREB3 (127540403): cyclic AMP-responsive element-binding protein 3 [K09048]
CREB5 (127539046): cyclic AMP-responsive element-binding protein 5 isoform X1 [K09047]
PPP4R3A (127549404): serine/threonine-protein phosphatase 4 regulatory subunit 3A isoform X1 [K17491]
PPP4R3B (127548096): LOW QUALITY PROTEIN: serine/threonine-protein phosphatase 4 regulatory subunit 3B [K17491]
PPP4C (127556105): serine/threonine-protein phosphatase 4 catalytic subunit [K15423; EC 3.1.3.16]
CRTC2 (127559878): CREB-regulated transcription coactivator 2 [K16333]
SIK2 (127554974): serine/threonine-protein kinase SIK2 [K16311; EC 2.7.11.1]
CREBBP (127542170): CREB-binding protein [K04498; EC 2.3.1.48]
EP300 (127538400): histone acetyltransferase p300 isoform X1 [K04498; EC 2.3.1.48]
PPARGC1A (127539643): alpha peroxisome proliferator-activated receptor gamma coactivator 1-alpha [K07202]
SIK1 (127553798): serine/threonine-protein kinase SIK1 [K19008; EC 2.7.11.1]
127541331: guanine nucleotide-binding protein G(q) subunit alpha [K04634]
PLCB2 (127549225): 1-phosphatidylinositol 4,5-bisphosphate phosphodiesterase beta-2 isoform X1 [K05858; EC 3.1.4.11]
PLCB3 (127539641): 1-phosphatidylinositol 4,5-bisphosphate phosphodiesterase beta-3 isoform X1 [K05858; EC 3.1.4.11]
PLCB4 (127548499): 1-phosphatidylinositol 4,5-bisphosphate phosphodiesterase beta-4 isoform X1 [K05858; EC 3.1.4.11]
PLCB1 (127548500): 1-phosphatidylinositol 4,5-bisphosphate phosphodiesterase beta-1 isoform X1 [K05858; EC 3.1.4.11]
ITPR1 (127551451): inositol 1,4,5-trisphosphate receptor type 1 isoform X1 [K04958]
ITPR2 (127539174): inositol 1,4,5-trisphosphate receptor type 2 [K04959]
ITPR3 (127561144): inositol 1,4,5-trisphosphate receptor type 3 isoform X1 [K04960]
PPP3CB (127551919): serine/threonine-protein phosphatase 2B catalytic subunit beta isoform isoform X1 [K04348; EC 3.1.3.16]
PPP3CC (127548327): serine/threonine-protein phosphatase 2B catalytic subunit gamma isoform isoform X1 [K04348; EC 3.1.3.16]
PPP3CA (127540919): protein phosphatase 3 catalytic subunit alpha isoform X1 [K04348; EC 3.1.3.16]
PPP3R1 (127548157): calcineurin subunit B type 1 isoform X1 [K06268]
CAMK2B (127548830): calcium/calmodulin-dependent protein kinase type II subunit beta isoform X1 [K04515; EC 2.7.11.17]
CAMK2A (127550086): calcium/calmodulin-dependent protein kinase type II subunit alpha isoform X1 [K04515; EC 2.7.11.17]
CAMK2G (127551909): calcium/calmodulin-dependent protein kinase type II subunit gamma isoform X1 [K04515; EC 2.7.11.17]
CAMK2D (127540938): calcium/calmodulin-dependent protein kinase type II subunit delta isoform X1 [K04515; EC 2.7.11.17]
FOXO1 (127555224): forkhead box protein O1 [K07201]
SIRT1 (127552112): NAD-dependent protein deacetylase sirtuin-1 [K11411; EC 2.3.1.286]
PPARA (127538966): peroxisome proliferator-activated receptor alpha [K07294]
PRMT1 (127556563): protein arginine N-methyltransferase 1 isoform X1 [K11434; EC 2.1.1.319]
G6PC2 (127558014): glucose-6-phosphatase [K01084; EC 3.1.3.9]
G6PC1 (127560091): glucose-6-phosphatase [K01084; EC 3.1.3.9]
G6PC3 (127560332): glucose-6-phosphatase [K01084; EC 3.1.3.9]
PCK1 (127548953): phosphoenolpyruvate carboxykinase (GTP) [K01596; EC 4.1.1.32]
PCK2 (127551073): phosphoenolpyruvate carboxykinase (GTP) [K01596; EC 4.1.1.32]
CPT1A (127540255): carnitine O-palmitoyltransferase 1, liver isoform [K08765; EC 2.3.1.21]
CPT1B (127538809): carnitine O-palmitoyltransferase 1, muscle isoform [K19523; EC 2.3.1.21]
CPT1C (127556546): carnitine O-palmitoyltransferase 1, brain isoform [K19524; EC 2.3.1.21]
GYS2 (127564537): glycogen [starch] synthase, liver [K00693; EC 2.4.1.11]
GYS1 (127556548): glycogen [starch] synthase, muscle [K00693; EC 2.4.1.11]
PHKA1 (127542818): phosphorylase b kinase regulatory subunit alpha, skeletal muscle isoform isoform X1 [K07190]
PHKB (127550680): phosphorylase b kinase regulatory subunit beta isoform X1 [K07190]
PHKA2 (127553591): phosphorylase b kinase regulatory subunit alpha, liver isoform isoform X1 [K07190]
PHKG2 (127562946): phosphorylase b kinase gamma catalytic chain, liver/testis isoform isoform X1 [K00871; EC 2.7.11.19]
PHKG1 (127558725): phosphorylase b kinase gamma catalytic chain, skeletal muscle/heart isoform [K00871; EC 2.7.11.19]
127564795: calmodulin-A-like [K02183]
CALM1 (127549410): calmodulin-1 [K02183]
CALML6 (127555994): calmodulin-like protein 6 [K02183]
CALM3 (127556283): calmodulin-3 [K02183]
CALML4 (127551228): calmodulin-like protein 4 isoform X1 [K02183]
CALM2 (127548058): calmodulin-2 [K02183]
127549785: glycogen phosphorylase [K00688; EC 2.4.1.1]
PYGM (127540082): glycogen phosphorylase [K00688; EC 2.4.1.1]
PYGB (127548413): glycogen phosphorylase [K00688; EC 2.4.1.1]
PFKFB1 (127543201): 6-phosphofructo-2-kinase/fructose-2, 6-bisphosphatase 1 isoform X1 [K19028; EC 2.7.1.105, 3.1.3.46]
PRKAA2 (127563258): 5'-AMP-activated protein kinase catalytic subunit alpha-2 [K07198; EC 2.7.11.31]
PRKAA1 (127556825): 5'-AMP-activated protein kinase catalytic subunit alpha-1 [K07198; EC 2.7.11.31]
PRKAB1 (127545541): 5'-AMP-activated protein kinase, regulatory beta subunit [K07199]
PRKAB2 (127559188): 5'-AMP-activated protein kinase, regulatory beta subunit [K07199]
PRKAG2 (127564149): 5'-AMP-activated protein kinase, regulatory gamma subunit [K07200]
PRKAG1 (127538054): 5'-AMP-activated protein kinase, regulatory gamma subunit [K07200]
PRKAG3 (127553096): 5'-AMP-activated protein kinase, regulatory gamma subunit [K07200]
ACACA (127559918): acetyl-CoA carboxylase / biotin carboxylase 1 [K11262; EC 6.4.1.2, 6.3.4.14, 2.1.3.15]
ACACB (127545590): acetyl-CoA carboxylase / biotin carboxylase 2 [K01946; EC 6.4.1.2, 6.3.4.14, 2.1.3.15]
SLC2A1 (127555557): MFS transporter, SP family, solute carrier family 2 (facilitated glucose transporter), member 1 [K07299]
SLC2A2 (127552868): MFS transporter, SP family, solute carrier family 2 (facilitated glucose transporter), member 2 [K07593]
GCK (127548834): hexokinase-4 [K12407; EC 2.7.1.2]
127544019: fructose-1,6-bisphosphatase 1-like [K03841; EC 3.1.3.11]
127548047: fructose-1,6-bisphosphatase 1-like [K03841; EC 3.1.3.11]
FBP2 (127561719): fructose-1,6-bisphosphatase isozyme 2 [K03841; EC 3.1.3.11]
FBP1 (127561726): fructose-1,6-bisphosphatase 1 [K03841; EC 3.1.3.11]
PFKL (127562454): ATP-dependent 6-phosphofructokinase, liver type [K00850; EC 2.7.1.11]
PFKM (127537829): ATP-dependent 6-phosphofructokinase, muscle type [K00850; EC 2.7.1.11]
PFKP (127538403): ATP-dependent 6-phosphofructokinase, platelet type isoform X1 [K00850; EC 2.7.1.11]
PGAM1 (127551749): phosphoglycerate mutase 1 [K01834; EC 5.4.2.11]
PKM (127551836): pyruvate kinase PKM isoform X1 [K00873; EC 2.7.1.40]
127562789: pyruvate dehydrogenase E1 component subunit alpha, mitochondrial-like [K00161; EC 1.2.4.1]
PDHA1 (127553984): pyruvate dehydrogenase E1 component subunit alpha, somatic form, mitochondrial isoform X1 [K00161; EC 1.2.4.1]
PDHB (127550698): pyruvate dehydrogenase E1 component subunit beta, mitochondrial [K00162; EC 1.2.4.1]
LDHB (127564229): L-lactate dehydrogenase B chain [K00016; EC 1.1.1.27]
127538096: L-lactate dehydrogenase A chain [K00016; EC 1.1.1.27]
LDHA (127539849): L-lactate dehydrogenase A chain [K00016; EC 1.1.1.27]
127540293: L-lactate dehydrogenase A chain-like [K00016; EC 1.1.1.27]
127540665: L-lactate dehydrogenase A chain-like [K00016; EC 1.1.1.27]

## Compounds on the reference map, across all species
Pyruvate; Acetyl-CoA; 2-Oxoglutarate; D-Glucose; Oxaloacetate; Acyl-CoA; Succinate; Phosphoenolpyruvate; Calcium cation; Malonyl-CoA; D-Fructose 6-phosphate; D-Glucose 1-phosphate; Fumarate; (S)-Malate; Citrate; Glycogen; (S)-Lactate; 3-Phospho-D-glycerate; Isocitrate; D-Fructose 1,6-bisphosphate; 3',5'-Cyclic AMP; 2-Phospho-D-glycerate; beta-D-Fructose 2,6-bisphosphate; alpha-D-Glucose 6-phosphate; beta-D-Glucose 6-phosphate; D-myo-Inositol 1,4,5-trisphosphate

## Related pathways
Glycolysis / Gluconeogenesis; Citrate cycle (TCA cycle); Fatty acid biosynthesis; Oxidative phosphorylation; Calcium signaling pathway; cAMP signaling pathway; FoxO signaling pathway; Insulin signaling pathway
